Corynebacterium glucuronolyticum FDAARGOS_1053
==============================================

Carbohydrate-active enzymes of this genome, by CAZy family (locus or protein name [GenBank protein]).
Taxonomy ID: 39791
Lineage: cellular organisms; Bacteria; Bacillati; Actinomycetota; Actinomycetes; Mycobacteriales; Corynebacteriaceae; Corynebacterium
Glycoside Hydrolases (GH) in 22 proteins; GlycosylTransferases (GT) in 30 proteins; Carbohydrate Esterases (CE) in 4 proteins; Carbohydrate-Binding Modules (CBM) in 3 proteins

GH1
  I6I10_13195 [QQB46367.1]
GH2
  I6I10_05565 (UidA) [QQB47360.1]
GH3
  I6I10_03460 [QQB46986.1]
  I6I10_03835 [QQB47049.1]
  I6I10_00990 [QQB46565.1]
GH13
  I6I10_07910 (TreY) [QQB45449.1]
  I6I10_06415 (TreS) [QQB47504.1]
  I6I10_10815 [QQB45945.1]
GH25
  I6I10_07145 [QQB45315.1]
  I6I10_07445 [QQB45370.1]
  I6I10_01625 [QQB46671.1]
GH32
  I6I10_11310 [QQB46029.1]
  I6I10_02130 [QQB46763.1]
GH33
  I6I10_10680 [QQB45920.1]
GH76
  I6I10_04205 [QQB47120.1]
GH77
  I6I10_06435 (MalQ) [QQB47508.1]
GH183
  I6I10_10250 [QQB45847.1]
GHnc
  I6I10_11630 [QQB46083.1]
  I6I10_12125 [QQB46176.1]
GT2
  I6I10_01575 [QQB47629.1]
  I6I10_12925 [QQB46316.1]
  I6I10_05945 [QQB47425.1]
  I6I10_03540 [QQB47001.1]
  I6I10_00955 [QQB46558.1]
  I6I10_09800 [QQB45775.1]
  I6I10_05865 (fragment) [QQB47411.1]
  I6I10_00950 [QQB46557.1]
GT2+GT2
  I6I10_05860 (fragment) [QQB47410.1]
  I6I10_05855 [QQB47409.1]
GT4
  I6I10_07640 [QQB45407.1]
  I6I10_00850 (MshA) [QQB46539.1]
  I6I10_00610 [QQB46496.1]
  I6I10_08950 [QQB45627.1]
  I6I10_11305 (GlgA) [QQB46028.1]
  I6I10_03755 [QQB47036.1]
  I6I10_09965 [QQB45802.1]
  I6I10_03800 (fragment) [QQB47042.1]
  I6I10_01770 [QQB46698.1]
GT20
  I6I10_04880 [QQB47241.1]
GT28
  I6I10_07745 (MurG) [QQB45424.1]
GT39
  I6I10_11765 [QQB46108.1]
GT51
  I6I10_01190 [QQB47623.1]
  I6I10_02940 [QQB46899.1]
GT53
  I6I10_01615 [QQB46669.1]
GT85
  I6I10_01610 [QQB46668.1]
GT87
  I6I10_10625 [QQB45910.1]
GT89
  I6I10_03555 [QQB47004.1]
GT119
  I6I10_07740 [QQB47710.1]
  I6I10_01965 [QQB46731.1]
CE1
  I6I10_03560 [QQB47005.1]
CE9
  I6I10_05645 [QQB47373.1]
CE14
  I6I10_11585 (McA) [QQB46076.1]
  I6I10_11385 [QQB47788.1]
CBM48+GH13
  I6I10_10820 (GlgB) [QQB45946.1]
  I6I10_07920 (GlgX) [QQB45451.1]
  I6I10_07885 (TreZ) [QQB45444.1]